FMN biosynthesis in Streptomyces roseochromogenus subsp. oscitans DS 12.976

Class: Cofactor biosynthesis. Proteins placed by automatic annotation (unreviewed entries).

Sub-pathway: FMN from riboflavin (ATP route)
Step 1 of 1: riboflavin kinase (EC 2.7.1.26); FAD synthase (EC 2.7.7.2). Genes: M878_11625 (V6KRM1)
  riboflavin + ATP = FMN + ADP + H(+) [RHEA:14357]
  FMN + ATP + H(+) = FAD + diphosphate [RHEA:17237]
